Porphyrin and chlorophyll metabolism in Lachnoanaerobaculum umeaense
Subsystem of 617123.56 (emmamglass/ProbioticsAndWomensHealth), a genome-scale metabolic model of Lachnoanaerobaculum umeaense. It holds 38 reactions and 36 genes.
The model file names no subsystems; reactions are grouped by the subsystem or pathway that their identifiers have in BiGG, VMH, KEGG or MetaCyc, so a group may be only a fragment of its pathway.
Gene identifiers with a prefix, such as lua:D4A81_06255, appear to be sequence matches in KEGG and can belong to other species.

1. CobT (rxn38087_c), EC 2.4.2.21
   Nicotinate ribonucleotide + Dimethylbenzimidazole ⇌ Niacin + alpha-Ribazole 5'-phosphate + H+  (cytosol)
   Genes: lua:D4A81_06255 or bpsa:BBU_1201

2. alpha-ribazole 5-phosphate phosphatase (rxn03150_c), EC 3.1.3.73
   H2O + alpha-Ribazole 5'-phosphate → alpha-Ribazole + Phosphate  (cytosol)
   Genes: thep:DYI95_010310

3. Cobs (rxn19322_c), EC 2.7.8.26
   alpha-Ribazole + Adenosylcobinamide-GDP ⇌ H+ + GMP + Calomide  (cytosol)
   Genes: lua:D4A81_06265

4. Atp:Cob(I)Alamin Co-Beta-Adenosyltransferase (rxn08194_c), EC 2.5.1.17
   Cbl + ATP ⇌ Calomide + Triphosphate  (cytosol)
   Genes: lua:D4A81_03640

5. ATP:cobinamide Cobeta-adenosyltransferase (rxn05029_c), EC 2.5.1.17
   Cobinamide + ATP ⇌ Triphosphate + Adenosyl cobinamide  (cytosol)
   Genes: lua:D4A81_03640

6. ATP:cob(I)yrinic acid-a,c-diamide Cobeta-adenosyltransferase (rxn03535_c), EC 2.5.1.17
   Cob(I)yrinate diamide + ATP ⇌ Adenosyl cobyrinate diamide + Triphosphate  (cytosol)
   Genes: lua:D4A81_03640

7. adenosylcobyric acid synthase (glutamine-hydrolysing) (rxn03540_c), EC 6.3.5.10
   4 H2O + 4 ATP + 4 L-Glutamine + Adenosyl cobyrinate diamide ⇌ Adenosylcobyric acid + 4 ADP + 4 Phosphate + 4 L-Glutamate + 4 H+  (cytosol)
   Genes: lua:D4A81_06285

8. Cobyrinate:L-Glutamine Amido-Ligase (Adp-Forming) (rxn06979_c), EC 6.3.5.11
   2 H2O + 2 ATP + 2 L-Glutamine + Cobyrinate ⇌ Cob(II)yrinate diamide + 2 ADP + 2 Phosphate + 2 L-Glutamate + 2 H+  (cytosol)
   Genes: lua:D4A81_06250

9. rxn06887 (rxn06887_c), EC 6.3.5.9
   2 H2O + 2 ATP + 2 L-Glutamine + Hydrogenobyrinate ⇌ Hydrogenobyrinate diamide + 2 ADP + 2 Phosphate + 2 L-Glutamate + 2 H+  (cytosol)
   Genes: lua:D4A81_06250

10. Adenosylcobinamide-Phosphate Synthase (rxn24142_c), EC 6.3.1.10
   ATP + (R)-1-Aminopropan-2-yl phosphate + Adenosylcobyric acid ⇌ ADP + Phosphate + H+ + Adenosyl cobinamide phosphate  (cytosol)
   Genes: lua:D4A81_06270

11. rxn04413 (rxn04413_c), EC 2.7.1.156
   GTP + Adenosyl cobinamide ⇌ Adenosyl cobinamide phosphate + GDP + H+  (cytosol)
   Genes: lua:D4A81_06260

12. Adenosyl cobinamide phosphate guanyltransferase (rxn03537_c), EC 2.7.7.62
   GTP + Adenosyl cobinamide phosphate ⇌ Adenosylcobinamide-GDP + PPi  (cytosol)
   Genes: lua:D4A81_06260

13. Adenosyl cobinamide kinase (rxn03536_c), EC 2.7.1.156
   Adenosyl cobinamide + ATP ⇌ Adenosyl cobinamide phosphate + ADP + H+  (cytosol)
   Genes: lua:D4A81_06260

14. adenosylcobyric acid:(R)-1-aminopropan-2-ol ligase (ADP-forming) (rxn05054_c), EC 6.3.1.10
   1-Aminopropan-2-ol + ATP + Adenosylcobyric acid ⇌ ADP + Phosphate + H+ + Adenosyl cobinamide  (cytosol)
   Genes: lua:D4A81_06270

15. Magnesium-protoporphyrin IX chelatase (rxn38539_c), EC 6.6.1.1
   Mg + Protoporphyrin + H2O + ATP ⇌ Mg-protoporphyrin IX + ADP + Phosphate + 3 H+  (cytosol)
   Genes: paut:Pdca_14000 or eme:CEM_297 or nsn:EXE58_16745

16. precorrin-8X methylmutase (rxn04052_c), EC 5.4.1.2, 5.4.99.60
   Cobalt-precorrin 8 ⇌ Cobyrinate + H+  (cytosol)
   Genes: lua:D4A81_06290

17. L-threonine-O-3-phosphate carboxy-lyase (rxn04385_c), EC 4.1.1.81
   L-Threonine phosphate + H+ → (R)-1-Aminopropan-2-yl phosphate + CO2  (cytosol)
   Genes: rob:CK5_24050

18. Coproporphyrinogen-Iii:S-Adenosyl-L-Methionine Oxidoreductase(Decarboxylating) (rxn32318_c), EC 1.3.98.3, 1.3.99.22
   CoproporphyrinogenIII + 2 S-Adenosyl-L-methionine ⇌ ProtoporphyrinogenIX + 2 5'-Deoxyadenosine + 2 CO2 + 2 L-Methionine  (cytosol)
   Genes: lua:D4A81_01265 or faa:HMPREF0389_01384 or rus:RBI_I01273 or fnf:BSQ88_07340

19. precorrin-6Y:NADP+ oxidoreductase (rxn03492_c), EC 1.3.1.54
   Precorrin 6B + NADP ⇌ Precorrin 6A + NADPH + H+  (cytosol)
   Genes: lua:D4A81_06220

20. S-Adenosyl-L-methionine:precorrin-3B C17-methyltransferase (rxn03513_c), EC 2.1.1.131
   Precorrin 3B + S-Adenosyl-L-methionine ⇌ Precorrin 4 + S-Adenosyl-homocysteine + 2 H+  (cytosol)
   Genes: lua:D4A81_06215 or fva:FV113G1_14560

21. S-Adenosyl-L-Methionine:Cobalt-Precorrin-5B (C1)-Methyltransferase (rxn07587_c), EC 2.1.1.195
   S-Adenosyl-L-methionine + Cobalt-precorrin 5B ⇌ Cobalt-precorrin 6 + S-Adenosyl-homocysteine + H+  (cytosol)
   Genes: pth:PTH_0951 or lua:D4A81_06205 or fpr:FP2_02770 or fpa:FPR_29210

22. S-Adenosyl-L-methionine:precorrin-4 C20-methyltransferase (rxn02775_c), EC 2.1.1.130
   S-Adenosyl-L-methionine + Precorrin 2 ⇌ Precorrin 3A + S-Adenosyl-homocysteine + H+  (cytosol)
   Genes: lua:D4A81_06210

23. S-adenosyl-L-methionine:cobalt-factor-II C20-methyltransferase (rxn14270_c), EC 2.1.1.151
   S-Adenosyl-L-methionine + Cobalt-precorrin 2 ⇌ Cobalt-factor III + S-Adenosyl-homocysteine + H+  (cytosol)
   Genes: lua:D4A81_06210

24. precorrin-3B C17-methyltransferase (rxn04047_c), EC 2.1.1.131
   Cobalt-precorrin 3 + S-Adenosyl-L-methionine ⇌ Cobalt-precorrin 4 + S-Adenosyl-homocysteine + H+  (cytosol)
   Genes: lua:D4A81_06215 or fva:FV113G1_14560

25. Uroporphyrinogen Methyltransferase (rxn35413_c), EC 2.1.1.107
   2 S-Adenosyl-L-methionine + UroporphyrinogenIII ⇌ 2 S-Adenosyl-homocysteine + H+ + Precorrin 2  (cytosol)
   Genes: lua:D4A81_01055

26. S-adenosyl-L-methionine:precorrin-4 C11 methyltransferase (rxn03514_c), EC 2.1.1.133
   S-Adenosyl-L-methionine + Precorrin 4 ⇌ Precorrin 5 + S-Adenosyl-homocysteine + H+  (cytosol)
   Genes: lua:D4A81_06275

27. Precorrin-4 C11-Methyltransferase (rxn30072_c), EC 2.1.1.133
   S-Adenosyl-L-methionine + Cobalt-precorrin 4 ⇌ S-Adenosyl-homocysteine + Cobalt-precorrin 5  (cytosol)
   Genes: lua:D4A81_06275

28. S-Adenosyl-L-Methionine:1-Precorrin-6Y C5,15-Methyltransferase (C-12-Decarboxylating) (rxn03491_c), EC 2.1.1.132
   Precorrin 6B + 2 S-Adenosyl-L-methionine ⇌ Precorrin 8 + CO2 + 2 S-Adenosyl-homocysteine + 2 H+  (cytosol)
   Genes: lua:D4A81_06225

29. Precorrin 8X 11,12-methylmutase (rxn03512_c), EC 5.4.1.2, 5.4.99.61
   Precorrin 8 + 3 H+ ⇌ Hydrogenobyrinate  (cytosol)
   Genes: lua:D4A81_06290

30. Cobalt-Precorrin5A Hydrolase (rxn30256_c), EC 3.7.1.12
   Cobalt-precorrin 5 + H2O ⇌ Acetaldehyde + Cobalt-precorrin 5B + H+  (cytosol)
   Genes: lua:D4A81_08105

31. S-Adenosyl-L-methionine:uroporphyrin-III C-methyltransferase (rxn02774_c), EC 1.3.1.76
   Precorrin 2 + NAD ⇌ NADH + 2 H+ + Sirohydrochlorin  (cytosol)
   Genes: lua:D4A81_01035

32. Sirohydrochlorin Ferrochelatase (rxn28987_c), EC 4.99.1.4
   Sirohydrochlorin + Fe2+ ⇌ Siroheme + 2 H+  (cytosol)
   Genes: lua:D4A81_01035

33. Anaerobic Cobalt Chelatase (rxn37661_c), EC 4.99.1.3
   Co2+ + Sirohydrochlorin ⇌ Cobalt-precorrin 2 + 2 H+  (cytosol)
   Genes: lua:D4A81_01045 or kal:KALB_1452

34. precorrin-6A reductase (rxn04050_c), EC 1.3.1.54
   NADPH + 2 H+ + Cobalt-precorrin 6 ⇌ Cobalt-precorrin 6B + NADP  (cytosol)
   Genes: lua:D4A81_06220

35. (S)-4-Amino-5-oxopentanoate 4,5-aminomutase (rxn38136_c), EC 5.4.3.8
   L-Glutamate1-semialdehyde ⇌ 5-Aminolevulinate  (cytosol)
   Genes: lua:D4A81_01060

36. 5-Aminolevulinate hydro-lyase(adding 5-aminolevulinate and (rxn28081_c), EC 4.2.1.24
   2 5-Aminolevulinate → Porphobilinogen + 2 H2O + H+  (cytosol)
   Genes: lua:D4A81_01040

37. (4-[2-carboxyethyl]-3-[carboxymethyl]pyrrol-2-yl)methyltransferase (hydrolysing) (rxn30743_c), EC 2.5.1.61, 4.3.1.8
   H2O + 4 Porphobilinogen → Hydroxymethylbilane + 4 NH3  (cytosol)
   Genes: lua:D4A81_01050

38. Hydroxymethylbilane hydro-lyase(cyclizing) (rxn31104_c), EC 4.2.1.75
   Hydroxymethylbilane ⇌ UroporphyrinogenIII + H2O  (cytosol)
   Genes: lua:D4A81_01055